GDP-alpha-D-mannose biosynthesis in Brenthis ino

Class: Nucleotide-sugar biosynthesis. Proteins placed by automatic annotation (unreviewed entries).

Sub-pathway: alpha-D-mannose 1-phosphate from D-fructose 6-phosphate
Step 1 of 2: mannose-6-phosphate isomerase (EC 5.3.1.8). Genes: BINO364_LOCUS9607 (A0A8J9UP23)
  D-mannose 6-phosphate = D-fructose 6-phosphate [RHEA:12356]
Step 2 of 2: phosphomannomutase (EC 5.4.2.8). Genes: BINO364_LOCUS6007 (A0A8J9YAX8)
  alpha-D-mannose 1-phosphate = D-mannose 6-phosphate [RHEA:11140]

Not placed at a step:
Other members. Genes: BINO364_LOCUS16599 (A0A8J9WAW3)
